XMP biosynthesis via de novo pathway in Macrococcus bovicus

Class: Purine metabolism. Proteins placed by automatic annotation (unreviewed entries).

Sub-pathway: XMP from IMP
Step 1 of 1: IMP dehydrogenase (EC 1.1.1.205). Genes: guaB (ERX55_08490, A0A4R6BYM3)
  IMP + NAD(+) + H2O = XMP + NADH + H(+) [RHEA:11708]
